L-phenylalanine degradation in Nonomuraea pusilla

Class: Amino-acid degradation. Proteins placed by automatic annotation (unreviewed entries).

Other members. Genes: SAMN05660976_00103 (A0A1H7FJ76)
